One subsystem of EMBL GEMs Thermosynechococcus elongatus BP 1, a genome-scale metabolic model of Thermosynechococcus elongatus BP 1: 3 reactions and 4 genes.
The model file names no subsystems; reactions are grouped by the subsystem or pathway that their identifiers have in BiGG, VMH, KEGG or MetaCyc, so a group may be only a fragment of its pathway.

- H+ + NADP+ + 2 Reduced ferredoxin ⇌ NADPH + 2 Oxidized ferredoxin in the cytosol. Ferredoxin---NADP+ reductase (EC 1.18.1.2), no gene assigned.
- H+ + NADPH + 0.5 O2 → H2O + NADP+ in the cytosol. Mehler reaction (EC 1.6.3.2), encoded by NP_681879.1 or NP_682163.1.
- Succinate [cytosol] + Plastoquinone [periplasm] → Fumarate [cytosol] + Plastoquinol [periplasm]. Succinate dehydrogenase (periplasm), encoded by NP_682167.1 and NP_682544.1.

Genes: NP_681879.1, NP_682163.1, NP_682167.1, NP_682544.1

Subsystem: Photosynthesis